7,8-dihydroneopterin triphosphate biosynthesis in Cystoisospora suis

Class: Cofactor biosynthesis. Proteins placed by automatic annotation (unreviewed entries).

Other members. Genes: CSUI_003175 (A0A2C6L6F5), CSUI_002543 (A0A2C6L8M8)
